Fatty acid biosynthesis - Paracoccus albus
KEGG pathway pals00061
Organism: Paracoccus albus (Prokaryotes > Bacteria > Alphaproteobacteria > Paracoccus)
Projected from a reference pathway through KEGG orthologs, so not all of it need apply to this organism.
Class: Metabolism > Lipid metabolism

Fatty acid biosynthesis, elongation (module M00083, complete in this genome):
(1) Acetyl-[acyl-carrier protein] + Malonyl-[acyl-carrier protein] => Acetoacetyl-[acp]. Acetyl-[acyl-carrier protein] + Malonyl-[acyl-carrier protein] <=> Acetoacetyl-[acp] + CO2 + Acyl-carrier protein (R04355, EC 2.3.1.179, 2.3.1.41). Catalysed by 3-oxoacyl-[acyl-carrier-protein] synthase I: fabB (PAF20_11385); 3-oxoacyl-[acyl-carrier-protein] synthase II: fabF (PAF20_08050).
(2) Acetoacetyl-[acp] <=> (3R)-3-Hydroxybutanoyl-[acyl-carrier protein]. (3R)-3-Hydroxybutanoyl-[acyl-carrier protein] + NADP+ <=> Acetoacetyl-[acp] + NADPH + H+ (R04533, EC 1.1.1.100). Catalysed by 3-oxoacyl-[acyl-carrier protein] reductase: fabG (PAF20_03795), PAF20_14910, PAF20_17550, fabG (PAF20_17575).
(3) (3R)-3-Hydroxybutanoyl-[acyl-carrier protein] <=> But-2-enoyl-[acyl-carrier protein]. (3R)-3-Hydroxybutanoyl-[acyl-carrier protein] <=> But-2-enoyl-[acyl-carrier protein] + H2O (R04428, EC 4.2.1.59). Catalysed by 3-hydroxyacyl-[acyl-carrier protein] dehydratase / trans-2-decenoyl-[acyl-carrier protein] isomerase: fabA (PAF20_11380); 3-hydroxyacyl-[acyl-carrier-protein] dehydratase: fabZ (PAF20_05085).
(4) But-2-enoyl-[acyl-carrier protein] <=> Butyryl-[acp]. Butyryl-[acp] + NAD+ <=> But-2-enoyl-[acyl-carrier protein] + NADH + H+ (R04429, EC 1.3.1.9). Catalysed by enoyl-[acyl-carrier protein] reductase I: fabI (PAF20_09365), PAF20_11390. Alternatively: Butyryl-[acp] + NADP+ <=> But-2-enoyl-[acyl-carrier protein] + NADPH + H+ (R04430, EC 1.3.1.10). Catalysed by enoyl-[acyl-carrier protein] reductase I: fabI, PAF20_11390.
(5) Butyryl-[acp] + Malonyl-[acyl-carrier protein] => 3-Oxohexanoyl-[acp]. Butyryl-[acp] + Malonyl-[acyl-carrier protein] <=> 3-Oxohexanoyl-[acp] + CO2 + Acyl-carrier protein (R04952, EC 2.3.1.179, 2.3.1.41). Catalysed by 3-oxoacyl-[acyl-carrier-protein] synthase I: fabB; 3-oxoacyl-[acyl-carrier-protein] synthase II: fabF.
(6) 3-Oxohexanoyl-[acp] <=> (3R)-3-Hydroxyhexanoyl-[acyl-carrier protein]. (3R)-3-Hydroxyhexanoyl-[acyl-carrier protein] + NADP+ <=> 3-Oxohexanoyl-[acp] + NADPH + H+ (R04953, EC 1.1.1.100). Catalysed by 3-oxoacyl-[acyl-carrier protein] reductase: fabG, PAF20_14910, PAF20_17550.
(7) (3R)-3-Hydroxyhexanoyl-[acyl-carrier protein] <=> trans-Hex-2-enoyl-[acp]. (3R)-3-Hydroxyhexanoyl-[acyl-carrier protein] <=> trans-Hex-2-enoyl-[acp] + H2O (R04954, EC 4.2.1.59). Catalysed by 3-hydroxyacyl-[acyl-carrier protein] dehydratase / trans-2-decenoyl-[acyl-carrier protein] isomerase: fabA; 3-hydroxyacyl-[acyl-carrier-protein] dehydratase: fabZ.
(8) trans-Hex-2-enoyl-[acp] <=> Hexanoyl-[acp]. Hexanoyl-[acp] + NAD+ <=> trans-Hex-2-enoyl-[acp] + NADH + H+ (R04955, EC 1.3.1.9). Catalysed by enoyl-[acyl-carrier protein] reductase I: fabI, PAF20_11390. Alternatively: Hexanoyl-[acp] + NADP+ <=> trans-Hex-2-enoyl-[acp] + NADPH + H+ (R04956, EC 1.3.1.10). Catalysed by enoyl-[acyl-carrier protein] reductase I: fabI, PAF20_11390.
(9) Hexanoyl-[acp] + Malonyl-[acyl-carrier protein] => 3-Oxooctanoyl-[acp]. Hexanoyl-[acp] + Malonyl-[acyl-carrier protein] <=> 3-Oxooctanoyl-[acp] + CO2 + Acyl-carrier protein (R04957, EC 2.3.1.179, 2.3.1.41). Catalysed by 3-oxoacyl-[acyl-carrier-protein] synthase I: fabB; 3-oxoacyl-[acyl-carrier-protein] synthase II: fabF.
(10) 3-Oxooctanoyl-[acp] <=> (3R)-3-Hydroxyoctanoyl-[acyl-carrier protein]. (3R)-3-Hydroxyoctanoyl-[acyl-carrier protein] + NADP+ <=> 3-Oxooctanoyl-[acp] + NADPH + H+ (R04536, EC 1.1.1.100). Catalysed by 3-oxoacyl-[acyl-carrier protein] reductase: fabG, PAF20_14910, PAF20_17550.
(11) (3R)-3-Hydroxyoctanoyl-[acyl-carrier protein] <=> trans-Oct-2-enoyl-[acp]. (3R)-3-Hydroxyoctanoyl-[acyl-carrier protein] <=> trans-Oct-2-enoyl-[acp] + H2O (R04537, EC 4.2.1.59). Catalysed by 3-hydroxyacyl-[acyl-carrier protein] dehydratase / trans-2-decenoyl-[acyl-carrier protein] isomerase: fabA; 3-hydroxyacyl-[acyl-carrier-protein] dehydratase: fabZ.
(12) trans-Oct-2-enoyl-[acp] <=> Octanoyl-[acp]. Octanoyl-[acp] + NAD+ <=> trans-Oct-2-enoyl-[acp] + NADH + H+ (R04958, EC 1.3.1.9). Catalysed by enoyl-[acyl-carrier protein] reductase I: fabI, PAF20_11390. Alternatively: Octanoyl-[acp] + NADP+ <=> trans-Oct-2-enoyl-[acp] + NADPH + H+ (R04959, EC 1.3.1.10). Catalysed by enoyl-[acyl-carrier protein] reductase I: fabI, PAF20_11390.
(13) Octanoyl-[acp] + Malonyl-[acyl-carrier protein] => 3-Oxodecanoyl-[acp]. Octanoyl-[acp] + Malonyl-[acyl-carrier protein] <=> 3-Oxodecanoyl-[acp] + CO2 + Acyl-carrier protein (R04960, EC 2.3.1.179, 2.3.1.41). Catalysed by 3-oxoacyl-[acyl-carrier-protein] synthase I: fabB; 3-oxoacyl-[acyl-carrier-protein] synthase II: fabF.
(14) 3-Oxodecanoyl-[acp] <=> (3R)-3-Hydroxydecanoyl-[acyl-carrier protein]. (3R)-3-Hydroxydecanoyl-[acyl-carrier protein] + NADP+ <=> 3-Oxodecanoyl-[acp] + NADPH (R04534, EC 1.1.1.100). Catalysed by 3-oxoacyl-[acyl-carrier protein] reductase: fabG, PAF20_14910, PAF20_17550.
(15) (3R)-3-Hydroxydecanoyl-[acyl-carrier protein] <=> trans-Dec-2-enoyl-[acp]. (3R)-3-Hydroxydecanoyl-[acyl-carrier protein] <=> trans-Dec-2-enoyl-[acp] + H2O (R04535, EC 4.2.1.59). Catalysed by 3-hydroxyacyl-[acyl-carrier protein] dehydratase / trans-2-decenoyl-[acyl-carrier protein] isomerase: fabA; 3-hydroxyacyl-[acyl-carrier-protein] dehydratase: fabZ.
(16) trans-Dec-2-enoyl-[acp] <=> Decanoyl-[acp]. Decanoyl-[acp] + NAD+ <=> trans-Dec-2-enoyl-[acp] + NADH + H+ (R04961, EC 1.3.1.9). Catalysed by enoyl-[acyl-carrier protein] reductase I: fabI, PAF20_11390. Alternatively: Decanoyl-[acp] + NADP+ <=> trans-Dec-2-enoyl-[acp] + NADPH + H+ (R04962, EC 1.3.1.10). Catalysed by enoyl-[acyl-carrier protein] reductase I: fabI, PAF20_11390.
(17) Decanoyl-[acp] + Malonyl-[acyl-carrier protein] => 3-Oxododecanoyl-[acp]. Decanoyl-[acp] + Malonyl-[acyl-carrier protein] <=> 3-Oxododecanoyl-[acp] + CO2 + Acyl-carrier protein (R04963, EC 2.3.1.179, 2.3.1.41). Catalysed by 3-oxoacyl-[acyl-carrier-protein] synthase I: fabB; 3-oxoacyl-[acyl-carrier-protein] synthase II: fabF.
(18) 3-Oxododecanoyl-[acp] <=> (3R)-3-Hydroxydodecanoyl-[acyl-carrier protein]. (3R)-3-Hydroxydodecanoyl-[acyl-carrier protein] + NADP+ <=> 3-Oxododecanoyl-[acp] + NADPH + H+ (R04964, EC 1.1.1.100). Catalysed by 3-oxoacyl-[acyl-carrier protein] reductase: fabG, PAF20_14910, PAF20_17550.
(19) (3R)-3-Hydroxydodecanoyl-[acyl-carrier protein] <=> trans-Dodec-2-enoyl-[acp]. (3R)-3-Hydroxydodecanoyl-[acyl-carrier protein] <=> trans-Dodec-2-enoyl-[acp] + H2O (R04965, EC 4.2.1.59). Catalysed by 3-hydroxyacyl-[acyl-carrier protein] dehydratase / trans-2-decenoyl-[acyl-carrier protein] isomerase: fabA; 3-hydroxyacyl-[acyl-carrier-protein] dehydratase: fabZ.
(20) trans-Dodec-2-enoyl-[acp] <=> Dodecanoyl-[acyl-carrier protein]. Dodecanoyl-[acyl-carrier protein] + NAD+ <=> trans-Dodec-2-enoyl-[acp] + NADH + H+ (R04724, EC 1.3.1.9). Catalysed by enoyl-[acyl-carrier protein] reductase I: fabI, PAF20_11390. Alternatively: Dodecanoyl-[acyl-carrier protein] + NADP+ <=> trans-Dodec-2-enoyl-[acp] + NADPH + H+ (R04725, EC 1.3.1.10). Catalysed by enoyl-[acyl-carrier protein] reductase I: fabI, PAF20_11390.
(21) Dodecanoyl-[acyl-carrier protein] + Malonyl-[acyl-carrier protein] => 3-Oxotetradecanoyl-[acp]. Dodecanoyl-[acyl-carrier protein] + Malonyl-[acyl-carrier protein] <=> 3-Oxotetradecanoyl-[acp] + CO2 + Acyl-carrier protein (R04726, EC 2.3.1.179, 2.3.1.41). Catalysed by 3-oxoacyl-[acyl-carrier-protein] synthase I: fabB; 3-oxoacyl-[acyl-carrier-protein] synthase II: fabF.
(22) 3-Oxotetradecanoyl-[acp] <=> (3R)-3-Hydroxytetradecanoyl-[acyl-carrier protein]. (3R)-3-Hydroxytetradecanoyl-[acyl-carrier protein] + NADP+ <=> 3-Oxotetradecanoyl-[acp] + NADPH + H+ (R04566, EC 1.1.1.100). Catalysed by 3-oxoacyl-[acyl-carrier protein] reductase: fabG, PAF20_14910, PAF20_17550.
(23) (3R)-3-Hydroxytetradecanoyl-[acyl-carrier protein] <=> trans-Tetradec-2-enoyl-[acp]. (3R)-3-Hydroxytetradecanoyl-[acyl-carrier protein] <=> trans-Tetradec-2-enoyl-[acp] + H2O (R04568, EC 4.2.1.59). Catalysed by 3-hydroxyacyl-[acyl-carrier protein] dehydratase / trans-2-decenoyl-[acyl-carrier protein] isomerase: fabA; 3-hydroxyacyl-[acyl-carrier-protein] dehydratase: fabZ.
(24) trans-Tetradec-2-enoyl-[acp] <=> Tetradecanoyl-[acp]. Tetradecanoyl-[acp] + NAD+ <=> trans-Tetradec-2-enoyl-[acp] + NADH + H+ (R04966, EC 1.3.1.9). Catalysed by enoyl-[acyl-carrier protein] reductase I: fabI, PAF20_11390. Alternatively: Tetradecanoyl-[acp] + NADP+ <=> trans-Tetradec-2-enoyl-[acp] + NADPH + H+ (R04967, EC 1.3.1.10). Catalysed by enoyl-[acyl-carrier protein] reductase I: fabI, PAF20_11390.
(25) Tetradecanoyl-[acp] + Malonyl-[acyl-carrier protein] => 3-Oxohexadecanoyl-[acp]. Tetradecanoyl-[acp] + Malonyl-[acyl-carrier protein] <=> 3-Oxohexadecanoyl-[acp] + CO2 + Acyl-carrier protein (R04968, EC 2.3.1.179, 2.3.1.41). Catalysed by 3-oxoacyl-[acyl-carrier-protein] synthase I: fabB; 3-oxoacyl-[acyl-carrier-protein] synthase II: fabF.
(26) 3-Oxohexadecanoyl-[acp] <=> (3R)-3-Hydroxypalmitoyl-[acyl-carrier protein]. (3R)-3-Hydroxypalmitoyl-[acyl-carrier protein] + NADP+ <=> 3-Oxohexadecanoyl-[acp] + NADPH + H+ (R04543, EC 1.1.1.100). Catalysed by 3-oxoacyl-[acyl-carrier protein] reductase: fabG, PAF20_14910, PAF20_17550.
(27) (3R)-3-Hydroxypalmitoyl-[acyl-carrier protein] <=> trans-Hexadec-2-enoyl-[acp]. (3R)-3-Hydroxypalmitoyl-[acyl-carrier protein] <=> trans-Hexadec-2-enoyl-[acp] + H2O (R04544, EC 4.2.1.59). Catalysed by 3-hydroxyacyl-[acyl-carrier protein] dehydratase / trans-2-decenoyl-[acyl-carrier protein] isomerase: fabA; 3-hydroxyacyl-[acyl-carrier-protein] dehydratase: fabZ.
(28) trans-Hexadec-2-enoyl-[acp] <=> Hexadecanoyl-[acp]. Hexadecanoyl-[acp] + NAD+ <=> trans-Hexadec-2-enoyl-[acp] + NADH + H+ (R04969, EC 1.3.1.9). Catalysed by enoyl-[acyl-carrier protein] reductase I: fabI, PAF20_11390. Alternatively: Hexadecanoyl-[acp] + NADP+ <=> trans-Hexadec-2-enoyl-[acp] + NADPH + H+ (R04970, EC 1.3.1.10). Catalysed by enoyl-[acyl-carrier protein] reductase I: fabI, PAF20_11390.

Fatty acid biosynthesis, initiation (module M00082, complete in this genome):
(1) Acetyl-CoA <=> Malonyl-CoA. ATP + Acetyl-CoA + HCO3- <=> ADP + Orthophosphate + Malonyl-CoA (R00742, EC 6.4.1.2). Catalysed by acetyl-CoA carboxylase, biotin carboxylase subunit: accC (PAF20_12450); acetyl-CoA carboxylase carboxyl transferase subunit alpha: PAF20_01690; acetyl-CoA carboxylase carboxyl transferase subunit beta: accD (PAF20_07905); acetyl-CoA carboxylase biotin carboxyl carrier protein: accB (PAF20_12445); acetyl-CoA/propionyl-CoA/long-chain acyl-CoA carboxylase, biotin carboxylase, biotin carboxyl carrier protein: PAF20_17210.
(2) Malonyl-CoA => Malonyl-[acyl-carrier protein]. Malonyl-CoA + Acyl-carrier protein <=> CoA + Malonyl-[acyl-carrier protein] (R01626, EC 2.3.1.39). Catalysed by [acyl-carrier-protein] S-malonyltransferase: fabD (PAF20_03785).
(3) From the substrate of step 1: Acetyl-CoA => Acetyl-[acyl-carrier protein]. Reaction R01624. No gene is listed for this step.
(4) Acetyl-[acyl-carrier protein] + Malonyl-[acyl-carrier protein] => Acetoacetyl-[acp]. Reaction R04355 (fabB, fabF), as in step 1 of module M00083.
* Alternative to steps 3-4: Acetyl-CoA + Malonyl-[acyl-carrier protein] => Acetoacetyl-[acp]. Acetyl-CoA + Malonyl-[acyl-carrier protein] <=> Acetoacetyl-[acp] + CoA + CO2 (R10707, EC 2.3.1.180). Catalysed by 3-oxoacyl-[acyl-carrier-protein] synthase III: PAF20_02710.

Further reactions:
* Hexadecanoic acid => Palmitoyl-CoA. ATP + Hexadecanoic acid + CoA <=> AMP + Palmitoyl-CoA + Diphosphate (R01280, EC 6.2.1.3). Catalysed by long-chain-fatty-acid---CoA ligase: PAF20_01640, PAF20_18485.
* Acyl-[acyl-carrier protein] + Malonyl-[acyl-carrier protein] => 3-Oxoacyl-[acyl-carrier protein]. Acyl-[acyl-carrier protein] + Malonyl-[acyl-carrier protein] <=> 3-Oxoacyl-[acyl-carrier protein] + CO2 + Acyl-carrier protein (R02768, EC 2.3.1.179, 2.3.1.41). Catalysed by 3-oxoacyl-[acyl-carrier-protein] synthase I: fabB; 3-oxoacyl-[acyl-carrier-protein] synthase II: fabF.
* 3-Oxoacyl-[acyl-carrier protein] <=> (3R)-3-Hydroxyacyl-[acyl-carrier protein]. (3R)-3-Hydroxyacyl-[acyl-carrier protein] + NADP+ <=> 3-Oxoacyl-[acyl-carrier protein] + NADPH + H+ (R02767, EC 1.1.1.100). Catalysed by 3-oxoacyl-[acyl-carrier protein] reductase: fabG, PAF20_14910, PAF20_17550.
* (3R)-3-Hydroxyacyl-[acyl-carrier protein] <=> trans-2,3-Dehydroacyl-[acyl-carrier protein]. (3R)-3-Hydroxyacyl-[acyl-carrier protein] <=> trans-2,3-Dehydroacyl-[acyl-carrier protein] + H2O (R10208, EC 4.2.1.59). Catalysed by 3-hydroxyacyl-[acyl-carrier protein] dehydratase / trans-2-decenoyl-[acyl-carrier protein] isomerase: fabA; 3-hydroxyacyl-[acyl-carrier-protein] dehydratase: fabZ.
* trans-2,3-Dehydroacyl-[acyl-carrier protein] <=> Acyl-[acyl-carrier protein]. Acyl-[acyl-carrier protein] + NAD+ <=> trans-2,3-Dehydroacyl-[acyl-carrier protein] + NADH + H+ (R01403, EC 1.3.1.9). Catalysed by enoyl-[acyl-carrier protein] reductase I: fabI, PAF20_11390.
* trans-2,3-Dehydroacyl-[acyl-carrier protein] <=> Acyl-[acyl-carrier protein]. Acyl-[acyl-carrier protein] + NADP+ <=> trans-2,3-Dehydroacyl-[acyl-carrier protein] + NADPH + H+ (R01404, EC 1.3.1.10). Catalysed by enoyl-[acyl-carrier protein] reductase I: fabI, PAF20_11390.
* Hexadecanoyl-[acp] + Malonyl-[acyl-carrier protein] => 3-Oxostearoyl-[acp]. Hexadecanoyl-[acp] + Malonyl-[acyl-carrier protein] <=> 3-Oxostearoyl-[acp] + Acyl-carrier protein + CO2 (R07762, EC 2.3.1.179, 2.3.1.41). Catalysed by 3-oxoacyl-[acyl-carrier-protein] synthase I: fabB; 3-oxoacyl-[acyl-carrier-protein] synthase II: fabF.
* 3-Oxostearoyl-[acp] <=> (3R)-3-Hydroxyoctadecanoyl-[acyl-carrier protein]. 3-Oxostearoyl-[acp] + NADPH + H+ <=> (3R)-3-Hydroxyoctadecanoyl-[acyl-carrier protein] + NADP+ (R07763, EC 1.1.1.100). Catalysed by 3-oxoacyl-[acyl-carrier protein] reductase: fabG, PAF20_14910, PAF20_17550.
* (3R)-3-Hydroxyoctadecanoyl-[acyl-carrier protein] <=> (2E)-Octadecenoyl-[acp]. (3R)-3-Hydroxyoctadecanoyl-[acyl-carrier protein] <=> (2E)-Octadecenoyl-[acp] + H2O (R07764, EC 2.3.1.-, 4.2.1.-). Catalysed by 3-hydroxyacyl-[acyl-carrier-protein] dehydratase: fabZ.
* (2E)-Octadecenoyl-[acp] <=> Octadecanoyl-[acyl-carrier protein]. (2E)-Octadecenoyl-[acp] + NADH + H+ <=> Octadecanoyl-[acyl-carrier protein] + NAD+ (R07765, EC 1.3.1.9). Catalysed by enoyl-[acyl-carrier protein] reductase I: fabI, PAF20_11390.
* trans-Dec-2-enoyl-[acp] <=> cis-Dec-3-enoyl-[acp] (R07639, EC 5.3.3.14). Catalysed by 3-hydroxyacyl-[acyl-carrier protein] dehydratase / trans-2-decenoyl-[acyl-carrier protein] isomerase: fabA.
* Long-chain fatty acid => Long-chain acyl-CoA. ATP + Long-chain fatty acid + CoA <=> AMP + Diphosphate + Long-chain acyl-CoA (R00390, EC 6.2.1.3). Catalysed by long-chain-fatty-acid---CoA ligase: PAF20_01640, PAF20_18485.

Compounds on the reference map, across all species:
Acetyl-CoA; Malonyl-CoA; Palmitoyl-CoA; Acyl-[acyl-carrier protein]; Acyl-carrier protein; Hexadecanoic acid; Malonate; Long-chain fatty acid; 3-Oxoacyl-[acyl-carrier protein]; trans-2,3-Dehydroacyl-[acyl-carrier protein]; (9Z)-Octadecenoic acid; Oleoyl-[acyl-carrier protein]; Malonyl-[acyl-carrier protein]; (3R)-3-Hydroxyacyl-[acyl-carrier protein]; Octadecanoic acid; Decanoic acid; Dodecanoic acid; Long-chain acyl-CoA; Acetyl-[acyl-carrier protein]; Octadecanoyl-[acyl-carrier protein]; cis-Dec-3-enoyl-[acp]; But-2-enoyl-[acyl-carrier protein]; (3R)-3-Hydroxybutanoyl-[acyl-carrier protein]; (3R)-3-Hydroxydecanoyl-[acyl-carrier protein]; (3R)-3-Hydroxyoctanoyl-[acyl-carrier protein]; (3R)-3-Hydroxypalmitoyl-[acyl-carrier protein]; (3R)-3-Hydroxytetradecanoyl-[acyl-carrier protein]; Dodecanoyl-[acyl-carrier protein]; Acetoacetyl-[acp]; Butyryl-[acp]; 3-Oxohexanoyl-[acp]; (3R)-3-Hydroxyhexanoyl-[acyl-carrier protein]; trans-Hex-2-enoyl-[acp]; Hexanoyl-[acp]; 3-Oxooctanoyl-[acp]; trans-Oct-2-enoyl-[acp]; Octanoyl-[acp]; 3-Oxodecanoyl-[acp]; trans-Dec-2-enoyl-[acp]; Decanoyl-[acp]; 3-Oxododecanoyl-[acp]; (3R)-3-Hydroxydodecanoyl-[acyl-carrier protein]; trans-Dodec-2-enoyl-[acp]; 3-Oxotetradecanoyl-[acp]; trans-Tetradec-2-enoyl-[acp]; Tetradecanoyl-[acp]; 3-Oxohexadecanoyl-[acp]; trans-Hexadec-2-enoyl-[acp]; Hexadecanoyl-[acp]; Octanoic acid; Tetradecanoic acid; (9Z)-Hexadecenoic acid; 3-Oxostearoyl-[acp]; (3R)-3-Hydroxyoctadecanoyl-[acyl-carrier protein]; (2E)-Octadecenoyl-[acp]; Hexadecenoyl-[acyl-carrier protein]; Long-chain acyl-[acyl-carrier protein]; n-7 Unsaturated acyl-[acyl-carrier protein]

Modules complete in this genome:
* beta-Oxidation, acyl-CoA synthesis (M00086)
* Fatty acid biosynthesis, initiation (M00082)
* Fatty acid biosynthesis, elongation (M00083)

Related pathways:
* Citrate cycle (TCA cycle); Fatty acid degradation; Mycolic acid biosynthesis; beta-Alanine metabolism; Glycerolipid metabolism; Glycerophospholipid metabolism; Pyruvate metabolism; Lipoic acid metabolism
